Nucleotide salvage pathway in Leclercia adecarboxylata ATCC 23216 NBRC 102595
Subsystem of AGORA2 Leclercia adecarboxylata ATCC 23216 NBRC 102595, a genome-scale metabolic model of Leclercia adecarboxylata ATCC 23216 NBRC 102595, version 2.01. It holds 4 reactions and 4 genes.
Reactions are grouped by the subsystem they have in other AGORA2 strains.

1. Adenine Phosphoribosyltransferase, EC 2.4.2.7, 2.4.2.8
   Adenine + 5-Phospho-alpha-D-ribose 1-diphosphate -> AMP + Diphosphate  (cytoplasm)
   Genes: GLAD_RS06115

2. Guanine Phosphoribosyltransferase, EC 2.4.2.22, 2.4.2.7, 2.4.2.8
   Guanine + 5-Phospho-alpha-D-ribose 1-diphosphate -> GMP + Diphosphate  (cytoplasm)
   Genes: GLAD_RS07370 or GLAD_RS06910

3. Hypoxanthine Phosphoribosyltransferase (Hypoxanthine), EC 2.4.2.8
   Hypoxanthine + 5-Phospho-alpha-D-ribose 1-diphosphate -> IMP + Diphosphate  (cytoplasm)
   Genes: GLAD_RS07370

4. uracil phosphoribosyltransferase, EC 2.4.2.9
   5-Phospho-alpha-D-ribose 1-diphosphate + uracil -> Diphosphate + UMP  (cytoplasm)
   Genes: GLAD_RS17105 and unknown gene

Genes: GLAD_RS06115, GLAD_RS07370, GLAD_RS06910, GLAD_RS17105